Pathway: Virion - Adenovirus - Strigops habroptila (Kakapo)
KEGG pathway shab03267
Organism: Strigops habroptila (Kakapo) (Eukaryotes > Animals > Birds > Psittaciformes)
Genes are placed on KEGG's reference pathway by orthology. The organism may not use every step.
Class: Genetic Information Processing > Information processing in viruses

[Genes]
CD80 (115601699): T-lymphocyte activation antigen CD80 [K05412]
115601670: T-lymphocyte activation antigen CD86-like [K05413]
CXADR (115603840): coxsackievirus and adenovirus receptor [K06788]
